Organism: Eremococcus coleocola ACS-139-V-Col8. Proteins placed by automatic annotation (unreviewed entries).

Sub-pathway: protein N(6)-(lipoyl)lysine from lipoate
Step 1 of 2: lipoate--protein ligase (EC 6.3.1.20). Genes: HMPREF9257_0462 (E4KRG1)
  L-lysyl-[lipoyl-carrier protein] + (R)-lipoate + ATP = N(6)-[(R)-lipoyl]-L-lysyl-[lipoyl-carrier protein] + AMP + diphosphate + H(+) [RHEA:49288]

Pathway: protein lipoylation via exogenous pathway (protein modification) in Eremococcus coleocola ACS-139-V-Col8.
